Alternate Carbon Metabolism in Bartonella doshiae NCTC 12862 ATCC 700133
Subsystem of EMBL GEMs Bartonella doshiae NCTC 12862 ATCC 700133, a genome-scale metabolic model of Bartonella doshiae NCTC 12862 ATCC 700133. It holds 21 reactions and 14 genes.
The model file names no subsystems; reactions are grouped by the subsystem or pathway that their identifiers have in BiGG, VMH, KEGG or MetaCyc, so a group may be only a fragment of its pathway.

1. Arabinose-5-phosphate isomerase, EC 5.3.1.13
   D-Ribulose 5-phosphate <=> D-Arabinose 5-phosphate  (cytosol)

2. Acetate-CoA ligase (ADP-forming), EC 6.2.1.13
   ATP + CoA + Propionate (n-C3:0) => ADP + Phosphate + Propanoyl-CoA  (cytosol)
   Genes: WP_004856361.1

3. Alcohol dehydrogenase (glycerol), EC 1.1.1.72
   D-Glyceraldehyde + H+ + NADH <=> Glycerol + NAD+  (cytosol)

4. Aldehyde dehydrogenase (acetaldehyde, NADP), EC 1.2.1.5
   Acetaldehyde + H2O + NADP+ => Acetate + 2 H+ + NADPH  (cytosol)

5. L-fucose isomerase, EC 5.3.1.3
   D Arabinose <=> D-Ribulose  (cytosol)
   Genes: WP_004857143.1

6. Butyraldehyde:ferredoxin oxidoreductase
   Butanal + H2O + Ferredoxin (oxidized form 4:2) <=> Butyrate (n-C4:0) + 3 H+ + Ferredoxin (reduced form 4:2)  (cytosol)

7. 3,5-cyclic-nucleotide phosphodiesterase
   H2O + Cyclic diguanosine monophosphate => H+ + 5-Phosphoguanylyl(3->5)guanosine  (cytosol)
   Genes: WP_004854962.1 or WP_004855054.1 or WP_004855939.1

8. Glycerol-2-phosphate phosphatase, EC 3.1.3.19
   Glycerol 2-phosphate + H2O => Glycerol + Phosphate  (cytosol)
   Genes: WP_004856432.1

9. Glycerol-3-phosphate dehydrogenase (NADP), EC 1.1.1.94
   Glycerol 3-phosphate + NADP+ <=> Dihydroxyacetone phosphate + H+ + NADPH  (cytosol)
   Genes: WP_004857063.1

10. Glucuronate 1-phosphate phosphatase (periplasm)
   D-Glucuronate 1-phosphate + H2O => D-Glucuronate + Phosphate  (periplasm)

11. Hydroxypyruvate reductase (NADH), EC 1.1.1.81
   H+ + Hydroxypyruvate + NADH => (R)-Glycerate + NAD+  (cytosol)
   Genes: WP_004855799.1 or WP_004856802.1

12. Hydroxypyruvate reductase (NADPH), EC 1.1.1.81
   H+ + Hydroxypyruvate + NADPH => (R)-Glycerate + NADP+  (cytosol)
   Genes: WP_004856802.1

13. Ketoinositol reductase
   Myo-Inositol + NADP+ <=> H+ + NADPH + 2-Inosose  (cytosol)

14. 2-methylcitrate dehydratase, EC 4.2.1.79
   2-Methylcitrate => Cis-2-Methylaconitate + H2O  (cytosol)

15. 2-methylisocitrate dehydratase, EC 4.2.1.99
   Cis-2-Methylaconitate + H2O <=> Methylisocitrate  (cytosol)
   Genes: WP_004857100.1

16. Phosphoglucomutase, EC 5.4.2.5
   D-Glucose 1-phosphate <=> D-Glucose 6-phosphate  (cytosol)
   Genes: WP_004855039.1 or WP_004857277.1

17. Phosphopentomutase, EC 5.4.2, 5.4.2.2, 5.4.2.7
   Alpha-D-Ribose 1-phosphate <=> Alpha-D-Ribose 5-phosphate  (cytosol)
   Genes: WP_004857277.1

18. Gamma-glutamyl-gamma aminobutyric acid dehydrogenase, EC 1.2.1.-
   Gamma-glutamyl-gamma-butyraldehyde + H2O + NADP+ <=> Gamma-glutamyl-gamma aminobutyric acid + 2 H+ + NADPH  (cytosol)

19. Gamma-glutamyl-gamma-aminobutyric acid hydrolase, EC 3.5.1.94
   Gamma-glutamyl-gamma aminobutyric acid + H2O => 4-Aminobutanoate + L-Glutamate  (cytosol)

20. Gamma glutamyl putrescine synthase, EC 6.3.1.11
   ATP + L-Glutamate + Putrescine => ADP + Gamma-glutamyl-putrescine + H+ + Phosphate  (cytosol)
   Genes: WP_004854186.1

21. Gamma glutamyl putrescine oxidase
   Gamma-glutamyl-putrescine + H2O + O2 => Gamma-glutamyl-gamma-butyraldehyde + Hydrogen peroxide + Ammonium  (cytosol)
   Genes: WP_004854185.1

Genes: WP_004856361.1, WP_004857143.1, WP_004854962.1, WP_004855054.1, WP_004855939.1, WP_004856432.1, WP_004857063.1, WP_004854185.1, WP_004854186.1, WP_004855799.1, WP_004856802.1, WP_004857100.1, WP_004855039.1, WP_004857277.1